16S rRNA modification in Rhodobiaceae bacterium SMS8

Genome GCA_003330885.1 (Alphaproteobacteria); 11 of 16 orthologous groups present.

- RsmA, 16S rRNA A1518 and A1519 N6-dimethyltransferase RsmA/KsgA/DIM1 (COG0030; EC 2.1.1.182): RHODOSMS8_00691 (AWZ00244.1, 283 aa)
  adenosine(1518)/adenosine(1519) in 16S rRNA + 4 S-adenosyl-L-methionine = N(6)-dimethyladenosine(1518)/N(6)-dimethyladenosine(1519) in 16S rRNA + 4 S-adenosyl-L-homocysteine + 4 H(+)
- RsmB, 16S rRNA C967 or C1407 C5-methylase, RsmB/RsmF family (COG0144; EC 2.1.1.176): RHODOSMS8_00651 (AWZ00204.1, 430 aa), RHODOSMS8_03012 (AWZ02523.1, 452 aa)
  cytidine(967) in 16S rRNA + S-adenosyl-L-methionine = 5-methylcytidine(967) in 16S rRNA + S-adenosyl-L-homocysteine + H(+)
- RsmD, 16S rRNA G966 N2-methylase RsmD (COG0742; EC 2.1.1.171): RHODOSMS8_00167 (AWY99725.1, 189 aa)
  guanosine(966) in 16S rRNA + S-adenosyl-L-methionine = N(2)-methylguanosine(966) in 16S rRNA + S-adenosyl-L-homocysteine + H(+)
- RsmE, 16S rRNA U1498 N3-methylase RsmE (COG1385; EC 2.1.1.193): RHODOSMS8_00203 (AWY99761.1, 272 aa)
  uridine(1498) in 16S rRNA + S-adenosyl-L-methionine = N(3)-methyluridine(1498) in 16S rRNA + S-adenosyl-L-homocysteine + H(+)
- RsmG, 16S rRNA G527 N7-methylase RsmG (COG0357; EC 2.1.1.170): RHODOSMS8_03102 (AWZ02612.1, 210 aa)
  guanosine(527) in 16S rRNA + S-adenosyl-L-methionine = N(7)-methylguanosine(527) in 16S rRNA + S-adenosyl-L-homocysteine
- RmsH, 16S rRNA C1402 N4-methylase RsmH (COG0275; EC 2.1.1.199): RHODOSMS8_01904 (AWZ01437.1, 343 aa)
  cytidine(1402) in 16S rRNA + S-adenosyl-L-methionine = N(4)-methylcytidine(1402) in 16S rRNA + S-adenosyl-L-homocysteine + H(+)
- RsmI, 16S rRNA C1402 (ribose-2'-O) methylase RsmI (COG0313; EC 2.1.1.198): RHODOSMS8_03174 (AWZ02684.1, 278 aa)
  cytidine(1402) in 16S rRNA + S-adenosyl-L-methionine = 2'-O-methylcytidine(1402) in 16S rRNA + S-adenosyl-L-homocysteine + H(+)
- RimM, 16S rRNA maturation factor RimM (COG0806): RHODOSMS8_02877 (AWZ02391.1, 215 aa)
- RsuA, 16S rRNA U516 or 23S rRNA U2605 pseudouridylate synthase RsuA (COG1187; EC 5.4.99.19): RHODOSMS8_00168 (AWY99726.1, 349 aa)
  uridine(516) in 16S rRNA = pseudouridine(516) in 16S rRNA
- YbeY, 16S rRNA maturation RNase YbeY (COG0319): RHODOSMS8_03205 (AWZ02715.1, 185 aa)
- RlmE, 16S rRNA U1369 methylase RlmE/FtsJ (COG0293): RHODOSMS8_00649 (AWZ00202.1, 243 aa)
Not found in this genome: RsmC (COG2813), IMP4 (COG2136), Nop10 (COG2260), Tsr3 (COG2042), GAR1 (COG3277)
